# DNA damage response > DNA damage sensing and signalling > DNA damage checkpoint activation

Organism: Oropetium thomaeum
Source: MapMan bin assignment (PLAZA 5.0)

DNA damage response > DNA damage sensing and signalling > DNA damage checkpoint activation > ATR-ATRIP DNA damage sensor complex (3):
Ot_Chr1_g09434, Ot_Chr1_g14252, Ot_Un1_g16417

DNA damage response > DNA damage sensing and signalling > DNA damage checkpoint activation > 9-1-1 DNA damage sensor complex (3):
Ot_Chr10_g16997, Ot_Chr4_gn35007, Ot_Chr6_g12172

DNA damage response > DNA damage sensing and signalling > DNA damage checkpoint activation > 9-1-1 complex recruiting factor (RAD17) (1):
Ot_Chr4_g00662

Identifier: 14.1.3
Parent bin: DNA damage response > DNA damage sensing and signalling
Child terms with annotated genes: DNA damage response > DNA damage sensing and signalling > DNA damage checkpoint activation > ATR-ATRIP DNA damage sensor complex (3); DNA damage response > DNA damage sensing and signalling > DNA damage checkpoint activation > 9-1-1 DNA damage sensor complex (3); DNA damage response > DNA damage sensing and signalling > DNA damage checkpoint activation > 9-1-1 complex recruiting factor (RAD17) (1)
